LPS lipid A biosynthesis in Halomonas urmiana

Class: Bacterial outer membrane biogenesis. Proteins placed by automatic annotation (unreviewed entries).

Member: UDP-N-acetylglucosamine diphosphorylase (EC 2.7.7.23); glucosamine-1-phosphate N-acetyltransferase (EC 2.3.1.157). Genes: glmU (FEI13_01085, A0A5R8MND6)
  N-acetyl-alpha-D-glucosamine 1-phosphate + UTP + H(+) = UDP-N-acetyl-alpha-D-glucosamine + diphosphate [RHEA:13509]
  alpha-D-glucosamine 1-phosphate + acetyl-CoA = N-acetyl-alpha-D-glucosamine 1-phosphate + CoA + H(+) [RHEA:13725]
Member: UDP-3-O-(3-hydroxymyristoyl)glucosamine N-acyltransferase (EC 2.3.1.191). Genes: lpxD (FEI13_10065, A0A5R8MGF4)
  a UDP-3-O-[(3R)-3-hydroxyacyl]-alpha-D-glucosamine + a (3R)-hydroxyacyl-[ACP] = a UDP-2-N,3-O-bis[(3R)-3-hydroxyacyl]-alpha-D-glucosamine + holo-[ACP] + H(+) [RHEA:53836]
Member: lipid-A-disaccharide synthase (EC 2.4.1.182). Genes: lpxB (FEI13_10050, A0A5R8MGG1)
  a lipid X + a UDP-2-N,3-O-bis[(3R)-3-hydroxyacyl]-alpha-D-glucosamine = a lipid A disaccharide + UDP + H(+) [RHEA:67828]
